Organism: Spirodela polyrhiza
Source: MapMan bin assignment (PLAZA 5.0)

Genes assigned to this bin (1):
- Spipo7G0051400

MapMan bin: RNA processing > organelle machinery > ribonuclease activities > exo-/endoribonuclease (RNase J)
Identifier: 16.11.1.4
Parent bin: RNA processing > organelle machinery > ribonuclease activities
